# Protein modification > glycosylation > O-linked glycosylation > serine/threonine O-linked glycosylation > O-fucosyltransferase (OFT1)

Organism: Lactuca sativa
Source: MapMan bin assignment (PLAZA 5.0)

Genes assigned to this bin (3):
- Lsat_1_v5_gn_8_151020
- Lsat_1_v5_gn_9_40501
- Lsat_1_v5_gn_6_99661

Identifier: 18.1.2.2.3
Parent bin: Protein modification > glycosylation > O-linked glycosylation > serine/threonine O-linked glycosylation
